# Arginine biosynthesis - Flammeovirgaceae bacterium
KEGG pathway fbt00220
Organism: Flammeovirgaceae bacterium (Prokaryotes > Bacteria > Bacteroidota > unclassified Flammeovirgaceae)
Genes are placed on KEGG's reference pathway by orthology. The organism may not use every step.
Class: Metabolism > Amino acid metabolism

Ornithine biosynthesis, glutamate => ornithine (module M00028, complete in this genome):
1. L-Glutamate => N-Acetyl-L-glutamate. Acetyl-CoA + L-Glutamate <=> CoA + N-Acetyl-L-glutamate (R00259, EC 2.3.1.1). Catalysed by amino-acid N-acetyltransferase: D770_16600.
2. N-Acetyl-L-glutamate => N-Acetyl-L-glutamate 5-phosphate. ATP + N-Acetyl-L-glutamate <=> ADP + N-Acetyl-L-glutamate 5-phosphate (R02649, EC 2.7.2.8). Catalysed by acetylglutamate kinase: D770_20810.
3. N-Acetyl-L-glutamate 5-phosphate => N-Acetyl-L-glutamate 5-semialdehyde. N-Acetyl-L-glutamate 5-semialdehyde + Orthophosphate + NADP+ <=> N-Acetyl-L-glutamate 5-phosphate + NADPH + H+ (R03443, EC 1.2.1.38). Catalysed by N-acetyl-gamma-glutamyl-phosphate reductase: argC (D770_20785).
4. N-Acetyl-L-glutamate 5-semialdehyde => N-Acetylornithine. N-Acetylornithine + 2-Oxoglutarate <=> N-Acetyl-L-glutamate 5-semialdehyde + L-Glutamate (R02283, EC 2.6.1.11). Catalysed by acetylornithine/N-succinyldiaminopimelate aminotransferase: D770_20795.
5. N-Acetylornithine => L-Ornithine. N-Acetylornithine + H2O <=> Acetate + L-Ornithine (R00669, EC 3.5.1.16). Catalysed by acetylornithine deacetylase: D770_20815.

Arginine biosynthesis, glutamate => acetylcitrulline => arginine (module M00845, partly present):
1. L-Glutamate => N-Acetyl-L-glutamate. Reaction R00259 (D770_16600), as in step 1 of module M00028.
2. N-Acetyl-L-glutamate => N-Acetyl-L-glutamate 5-phosphate. Reaction R02649 (D770_20810), as in step 2 of module M00028.
3. N-Acetyl-L-glutamate 5-phosphate => N-Acetyl-L-glutamate 5-semialdehyde. Reaction R03443 (argC), as in step 3 of module M00028.
4. N-Acetyl-L-glutamate 5-semialdehyde => N-Acetylornithine. Reaction R02283 (D770_20795), as in step 4 of module M00028.
5. N-Acetylornithine + Carbamoyl phosphate => N-Acetyl-L-citrulline. Reaction R07245. No gene is listed for this step.
6. N-Acetyl-L-citrulline => L-Citrulline. N-Acetyl-L-citrulline + H2O <=> Acetate + L-Citrulline (R09107, EC 3.5.1.16). Catalysed by acetylornithine deacetylase: D770_20815.
7. L-Citrulline + L-Aspartate => N-(L-Arginino)succinate. ATP + L-Citrulline + L-Aspartate <=> AMP + Diphosphate + N-(L-Arginino)succinate (R01954, EC 6.3.4.5). Catalysed by argininosuccinate synthase: D770_20780.
8. N-(L-Arginino)succinate => L-Arginine + Fumarate. N-(L-Arginino)succinate <=> Fumarate + L-Arginine (R01086, EC 4.3.2.1). Catalysed by argininosuccinate lyase: D770_20820.

Ornithine-ammonia cycle (module M00978, partly present):
1. Ammonia => L-Glutamine. ATP + L-Glutamate + Ammonia <=> ADP + Orthophosphate + L-Glutamine (R00253, EC 6.3.1.2). Catalysed by glutamine synthetase: D770_09305.
2. L-Glutamine => Carbamoyl phosphate. 2 ATP + L-Glutamine + HCO3- + H2O <=> 2 ADP + Orthophosphate + L-Glutamate + Carbamoyl phosphate (R00575, EC 6.3.5.5). Catalysed by carbamoyl-phosphate synthase large subunit: D770_00825, D770_11180; carbamoyl-phosphate synthase small subunit: D770_09555.
3. Carbamoyl phosphate => L-Citrulline. Reaction R01398. No gene is listed for this step.
4. L-Citrulline => N-(L-Arginino)succinate. Reaction R01954 (D770_20780), as in step 7 of module M00845.
5. N-(L-Arginino)succinate => L-Arginine. Reaction R01086 (D770_20820), as in step 8 of module M00845.
6. L-Arginine => CO2 + Ammonia. Reaction R13308. No gene is listed for this step.

Further reactions:
- L-Arginine => L-Ornithine + Urea. L-Arginine + H2O <=> L-Ornithine + Urea (R00551, EC 3.5.3.1). Catalysed by arginase: D770_06525.
- L-Glutamate <=> Ammonia. L-Glutamate + NAD+ + H2O <=> 2-Oxoglutarate + Ammonia + NADH + H+ (R00243, EC 1.4.1.3). Catalysed by glutamate dehydrogenase (NAD(P)+): D770_03345, D770_13650.
- L-Glutamate <=> Ammonia. L-Glutamate + NADP+ + H2O <=> 2-Oxoglutarate + Ammonia + NADPH + H+ (R00248, EC 1.4.1.3). Catalysed by glutamate dehydrogenase (NAD(P)+): D770_03345, D770_13650.
- L-Glutamine => Ammonia. L-Glutamine + H2O <=> L-Glutamate + Ammonia (R00256, EC 3.5.1.2, 6.3.5.5). Catalysed by glutaminase: D770_10130, D770_25860; carbamoyl-phosphate synthase large subunit: D770_00825, D770_11180; carbamoyl-phosphate synthase small subunit: D770_09555.
- Urea => Ammonia + HCO3-. Urea + 2 H2O <=> HCO3- + 2 Ammonia (R13420, EC 3.5.1.5). Catalysed by urease subunit alpha: ureC (D770_01625); urease subunit gamma/beta: D770_01630.
- 2-Oxoglutarate => L-Glutamate. L-Alanine + 2-Oxoglutarate <=> Pyruvate + L-Glutamate (R00258, EC 2.6.1.2). Catalysed by alanine-synthesizing transaminase: D770_10295.
- 2-Oxoglutarate => L-Glutamate. L-Aspartate + 2-Oxoglutarate <=> Oxaloacetate + L-Glutamate (R00355, EC 2.6.1.1). Catalysed by aspartate aminotransferase: D770_10720.

Compounds on the reference map, across all species:
CO2; Ammonia; L-Glutamate; 2-Oxoglutarate; L-Aspartate; L-Arginine; L-Glutamine; L-Ornithine; Urea; Fumarate; Carbamoyl phosphate; L-Citrulline; N-Acetylornithine; N-Acetyl-L-glutamate; Urea-1-carboxylate; N-Acetyl-L-glutamate 5-semialdehyde; N-(L-Arginino)succinate; N-Acetyl-L-glutamate 5-phosphate; N-Acetyl-L-citrulline; LysW-L-glutamate; LysW-L-glutamyl 5-phosphate; LysW-L-glutamate 5-semialdehyde; LysW-L-ornithine

Modules complete in this genome:
- Ornithine biosynthesis, glutamate => ornithine (M00028)

Related pathways:
- Citrate cycle (TCA cycle); Pyrimidine metabolism; Alanine, aspartate and glutamate metabolism; Arginine and proline metabolism; D-Amino acid metabolism; Nitrogen metabolism
